293424.17 (emmamglass/bacterialvaginosis_interactions): Citrate cycle (TCA cycle)
Organism: uncultured Gardnerella sp.
3 reactions and 4 genes.
The model file names no subsystems; reactions are grouped by the subsystem or pathway that their identifiers have in BiGG, VMH, KEGG or MetaCyc, so a group may be only a fragment of its pathway.
Identifiers like gva:HMPREF0424_0584 are KEGG genes, often of other species, which seem to stand in for this genome's matching genes.

reaction | equation | compartment | EC | gene rule | PMID
Malate Dehydrogenase (Nad) | L-Malate + NAD ⇌ NADH + Oxaloacetate + H+ | cytosol | 1.1.1.299, 1.1.1.37 | gva:HMPREF0424_0584 | -
Fumarate Hydratase | L-Malate ⇌ Fumarate + H2O | cytosol | 4.2.1.2 | ccv:CCV52592_0433 | -
Complex_II | Succinate + Q ⇌ QH2 + Fumarate | cytosol | 1.3.5.1 | gva:HMPREF0424_0867 or gvg:HMPREF0421_20564 | -